Organism: Microbacterium mitrae. Proteins placed by automatic annotation (unreviewed entries).

Other members. Genes: lspA (FVP60_08905, A0A5C8HPF8)

Pathway: lipoprotein biosynthesis (signal peptide cleavage) (protein modification) in Microbacterium mitrae.
